# RNA processing > pre-mRNA splicing > U2-type-intron-specific major spliceosome > U1 small nuclear ribonucleoprotein particle (snRNP) > accessory protein activities

Organism: Fragaria vesca
Source: MapMan bin assignment (PLAZA 5.0)

RNA processing > pre-mRNA splicing > U2-type-intron-specific major spliceosome > U1 small nuclear ribonucleoprotein particle (snRNP) > accessory protein activities > pre-mRNA splicing factor (RBM25) (2):
FvH4_4g34570, FvH4_4g34571

RNA processing > pre-mRNA splicing > U2-type-intron-specific major spliceosome > U1 small nuclear ribonucleoprotein particle (snRNP) > accessory protein activities > pre-mRNA-processing protein (LUC7) (2):
- FvH4_7g27480
- FvH4_6g00250

RNA processing > pre-mRNA splicing > U2-type-intron-specific major spliceosome > U1 small nuclear ribonucleoprotein particle (snRNP) > accessory protein activities > pre-mRNA-processing protein (PRP39) (2):
FvH4_3g06350, FvH4_2g20550

RNA processing > pre-mRNA splicing > U2-type-intron-specific major spliceosome > U1 small nuclear ribonucleoprotein particle (snRNP) > accessory protein activities > pre-mRNA-processing protein (PRP40A/B) (2):
- FvH4_2g03330
- FvH4_2g32680

RNA processing > pre-mRNA splicing > U2-type-intron-specific major spliceosome > U1 small nuclear ribonucleoprotein particle (snRNP) > accessory protein activities > pre-mRNA-processing protein (PRP40C) (1):
FvH4_4g36700

Identifier: 16.2.1.1.5
Parent bin: RNA processing > pre-mRNA splicing > U2-type-intron-specific major spliceosome > U1 small nuclear ribonucleoprotein particle (snRNP)
Child terms with annotated genes: RNA processing > pre-mRNA splicing > U2-type-intron-specific major spliceosome > U1 small nuclear ribonucleoprotein particle (snRNP) > accessory protein activities > pre-mRNA splicing factor (RBM25) (2); RNA processing > pre-mRNA splicing > U2-type-intron-specific major spliceosome > U1 small nuclear ribonucleoprotein particle (snRNP) > accessory protein activities > pre-mRNA-processing protein (LUC7) (2); RNA processing > pre-mRNA splicing > U2-type-intron-specific major spliceosome > U1 small nuclear ribonucleoprotein particle (snRNP) > accessory protein activities > pre-mRNA-processing protein (PRP39) (2); RNA processing > pre-mRNA splicing > U2-type-intron-specific major spliceosome > U1 small nuclear ribonucleoprotein particle (snRNP) > accessory protein activities > pre-mRNA-processing protein (PRP40A/B) (2); RNA processing > pre-mRNA splicing > U2-type-intron-specific major spliceosome > U1 small nuclear ribonucleoprotein particle (snRNP) > accessory protein activities > pre-mRNA-processing protein (PRP40C) (1)
